Pyridoxal phosphate biosynthesis in Lignipirellula cremea Pla85 3 4

Genome GCF_007751035.1 (Planctomycetota); 4 of 8 orthologous groups present.

- PdxB, 4-phosphoerythronate dehydrogenase (COG1052; EC 1.1.1.290): Pla8534_RS15620 (WP_145054093.1, 316 aa), Pla8534_RS21120 (WP_145055069.1, 326 aa)
  4-phospho-D-erythronate + NAD(+) = (R)-3-hydroxy-2-oxo-4-phosphooxybutanoate + NADH + H(+)
- dxs, Deoxyxylulose-5-phosphate synthase (COG1154; EC 2.2.1.7): Pla8534_RS04685 (WP_145049742.1, 633 aa)
  D-glyceraldehyde 3-phosphate + pyruvate + H(+) = 1-deoxy-D-xylulose 5-phosphate + CO2
- pdxA, 4-hydroxy-L-threonine phosphate dehydrogenase PdxA (COG1995; EC 1.1.1.262): Pla8534_RS17540 (WP_197443367.1, 338 aa)
  4-(phosphooxy)-L-threonine + NAD(+) = 3-amino-2-oxopropyl phosphate + CO2 + NADH
- pdxJ, Pyridoxine 5'-phosphate synthase PdxJ (COG0854; EC 2.6.99.2): Pla8534_RS12295 (WP_145053281.1, 237 aa)
  3-amino-2-oxopropyl phosphate + 1-deoxy-D-xylulose 5-phosphate = pyridoxine 5'-phosphate + phosphate + 2 H2O + H(+)
Not found in this genome: pdxK (COG2240), pdxH (COG0259), SNZ1 (COG0214), SNZ2 (COG0311)
